Citric Acid Cycle in Shewanella psychrophila WP2
Subsystem of EMBL GEMs Shewanella psychrophila WP2, a genome-scale metabolic model of Shewanella psychrophila WP2. It holds 10 reactions and 16 genes.
The model file names no subsystems; reactions are grouped by the subsystem or pathway that their identifiers have in BiGG, VMH, KEGG or MetaCyc, so a group may be only a fragment of its pathway.

reaction | equation | compartment | EC | gene rule | PMID
Fumarase | Fumarate + H2O <=> L-Malate | cytosol | 4.2.1.2 | WP_077751298.1 or WP_077755100.1 | -
Malate dehydrogenase | L-Malate + NAD+ <=> H+ + NADH + Oxaloacetate | cytosol | 1.1.1.37 | WP_077752969.1 or WP_077755729.1 | -
Citrate synthase | Acetyl-CoA + H2O + Oxaloacetate => Citrate + CoA + H+ | cytosol | 2.3.3.3 | WP_077752055.1 | -
Aconitase | Citrate <=> Isocitrate | cytosol | 4.2.1.3 | WP_077755226.1 | -
Aconitase (half-reaction B, Isocitrate hydro-lyase) | Cis-Aconitate + H2O <=> Isocitrate | cytosol | 4.2.1.3 | WP_077755226.1 | -
Isocitrate dehydrogenase (NADP) | Isocitrate + NADP+ <=> 2-Oxoglutarate + CO2 + NADPH | cytosol | 1.1.1.42 | WP_077751075.1 | -
2-Oxogluterate dehydrogenase | 2-Oxoglutarate + CoA + NAD+ => CO2 + NADH + Succinyl-CoA | cytosol | 2.3.1.61 | WP_077752049.1 and WP_077752050.1 and WP_077755232.1 | -
Succinyl-CoA synthetase (ADP-forming) | ATP + CoA + Succinate <=> ADP + Phosphate + Succinyl-CoA | cytosol | 6.2.1.5 | WP_077752047.1 and WP_077752048.1 | -
Aconitase (half-reaction A, Citrate hydro-lyase) | Citrate <=> Cis-Aconitate + H2O | cytosol | 4.2.1.3 | WP_077755226.1 | -
Succinate dehydrogenase | FADH2 + Fumarate => FAD + Succinate | cytosol | 1.3.5.1 | WP_077752051.1 and WP_077752052.1 and WP_077752053.1 and WP_077752054.1 | -